MapMan bin: Protein modification > S-glutathionylation > glutaredoxin
Species: Setaria viridis
Database: MapMan bin assignment (PLAZA 5.0)
Identifier: 18.8.1
Parent bin: Protein modification > S-glutathionylation

Genes assigned to this bin (23):
LOC117845517, LOC117851360, LOC117866991, LOC117858944, LOC117847533, LOC117847747, LOC117847435, LOC117854982, LOC117847807, LOC117847638, LOC117845168, LOC117855676, LOC117848602, LOC117847589, LOC117833253, LOC117854939, LOC117864416, LOC117847441, LOC117862493, LOC117859503, LOC117858625, LOC117833974, LOC117863121
